Blastochloris tepida GI

Carbohydrate-active enzymes of this genome, by CAZy family (locus or protein name [GenBank protein]).
Taxonomy ID: 2233851
Lineage: cellular organisms; Bacteria; Pseudomonadati; Pseudomonadota; Alphaproteobacteria; Hyphomicrobiales; Blastochloridaceae; Blastochloris
Glycoside Hydrolases (GH) in 27 proteins; GlycosylTransferases (GT) in 47 proteins; Carbohydrate Esterases (CE) in 5 proteins; Carbohydrate-Binding Modules (CBM) in 3 proteins

GH1
  BLTE_32850 [BBF94600.1]
GH3
  BLTE_12210 [BBF92536.1]
GH15
  BLTE_01950 [BBF91510.1]
GH17
  BLTE_09530 (NdvC) [BBF92268.1]
GH17+GT2
  BLTE_09510 (NdvB) [BBF92266.1]
GH23
  BLTE_17500 [BBF93065.1]
  BLTE_23310 [BBF93646.1]
GH24
  BLTE_20780 [BBF93393.1]
GH39
  BLTE_12290 [BBF92544.1]
  BLTE_12280 [BBF92543.1]
GH50
  BLTE_32840 (fragment) [BBF94599.1]
GH73
  BLTE_03080 [BBF91623.1]
GH102
  BLTE_32430 [BBF94558.1]
GH103
  BLTE_15800 [BBF92895.1]
  BLTE_22560 [BBF93571.1]
  BLTE_34120 [BBF94727.1]
  BLTE_31810 [BBF94496.1]
  BLTE_30190 [BBF94334.1]
GH166
  BLTE_16210 [BBF92936.1]
GH176
  BLTE_07210 [BBF92036.1]
GH191
  BLTE_16070 [BBF92922.1]
  BLTE_16120 (fragment) [BBF92927.1]
  BLTE_27450 (fragment) [BBF94060.1]
GHnc
  BLTE_14640 [BBF92779.1]
GT2
  BLTE_25570 [BBF93872.1]
  BLTE_25020 [BBF93817.1]
  BLTE_28320 [BBF94147.1]
  BLTE_14220 [BBF92737.1]
  BLTE_31950 [BBF94510.1]
  BLTE_13810 [BBF92696.1]
  BLTE_13800 [BBF92695.1]
  BLTE_25360 [BBF93851.1]
  BLTE_28080 [BBF94123.1]
  BLTE_24740 [BBF93789.1]
  BLTE_01070 [BBF91422.1]
  BLTE_03990 [BBF91714.1]
GT4
  BLTE_25610 [BBF93876.1]
  BLTE_20210 (fragment) [BBF93336.1]
  BLTE_25520 (Bme8) [BBF93867.1]
  BLTE_16260 (PelF) [BBF92941.1]
  BLTE_24750 [BBF93790.1]
  BLTE_27350 [BBF94050.1]
  BLTE_07200 [BBF92035.1]
  BLTE_18250 [BBF93140.1]
  BLTE_13830 [BBF92698.1]
  BLTE_28000 [BBF94115.1]
  BLTE_25590 (fragment) [BBF93874.1]
  BLTE_28110 [BBF94126.1]
  BLTE_31960 (GtrA) [BBF94511.1]
  BLTE_13100 [BBF92625.1]
  BLTE_04170 [BBF91732.1]
  BLTE_00430 [BBF91358.1]
GT5
  BLTE_33310 (Glga2) [BBF94646.1]
GT19
  BLTE_09460 (LpxB) [BBF92261.1]
GT20
  BLTE_22910 (OtsA) [BBF93606.1]
  BLTE_01970 [BBF91512.1]
GT26
  BLTE_18280 [BBF93143.1]
GT28
  BLTE_04910 (fragment) [BBF91806.1]
  BLTE_01460 (fragment) [BBF91461.1]
  BLTE_02820 (MurG) [BBF91597.1]
GT30
  BLTE_23560 (KdtA) [BBF93671.1]
GT32
  BLTE_24720 (fragment) [BBF93787.1]
GT35
  BLTE_33280 (GlgP) [BBF94643.1]
GT51
  BLTE_22780 [BBF93593.1]
  BLTE_22450 [BBF93560.1]
  BLTE_14060 (MrcA) [BBF92721.1]
  BLTE_27180 (PbpC) [BBF94033.1]
GT119
  BLTE_02810 (FtsW) [BBF91596.1]
GTnc
  BLTE_13080 [BBF92623.1]
  BLTE_00490 [BBF91364.1]
CE1
  BLTE_28520 [BBF94167.1]
CE4
  BLTE_17080 [BBF93023.1]
  BLTE_17090 [BBF93024.1]
  BLTE_24330 [BBF93748.1]
CE11
  BLTE_02900 (LpxC) (fragment) [BBF91605.1]
CBM48+GH13
  BLTE_33290 (GlgB) [BBF94644.1]
CBM48+GH13+GH77
  BLTE_33320 [BBF94647.1]
CBM50+CBM50
  BLTE_13910 [BBF92706.1]